# Bacterial chemotaxis - Lelliottia sp. WB101
KEGG pathway lew02030
Organism: Lelliottia sp. WB101 (Prokaryotes > Bacteria > Enterobacteria > Lelliottia)
Genes are placed on KEGG's reference pathway by orthology. The organism may not use every step.
Class: Cellular Processes > Cell motility

Interactions and regulation (reference wiring, genes placed by orthology):
  Key: -> activation, -| inhibition, => induced expression, =| repressed expression, --- binding, -+- dissociation, ..> indirect effect, -/- lost interaction, ... state change.
  DAI21_13525 [cheA] -> DAI21_13585 [cheY]; DAI21_13580 [cheB]; DAI21_11980 [cheV] (phosphorylation)
  DAI21_13580 [cheB] -> DAI21_02155 [mcp] group (DAI21_02155 [mcp], DAI21_14455 [mcp], DAI21_08325 [mcp], DAI21_16510 [mcp], DAI21_15775 [tsr], DAI21_01410 [tsr], DAI21_02045 [tsr], DAI21_01890 [tsr], DAI21_07810 [tar], DAI21_13565 [tar], DAI21_21140 [tar], DAI21_16000 [trg], DAI21_13570 [tap], DAI21_18165 [tap]); DAI21_07805 [aer]/DAI21_15250 [aer] (demethylation, inhibition)
  DAI21_07805 [aer]/DAI21_15250 [aer] -> the complex of DAI21_13530 [cheW] + DAI21_13525 [cheA]
  DAI21_02155 [mcp] group -> the complex of DAI21_13530 [cheW] + DAI21_13525 [cheA]
  DAI21_13585 [cheY] ..> the complex of DAI21_02915 [fliN]/DAI21_13220 [fliN] + DAI21_02910 [fliM]/DAI21_13225 [fliM] + fliG/DAI21_13255 [fliG]
  the complex of DAI21_02915 [fliN]/DAI21_13220 [fliN] + DAI21_02910 [fliM]/DAI21_13225 [fliM] + fliG/DAI21_13255 [fliG] ..> the complex of motA/DAI21_02705 [motA] + DAI21_02700 [motB]/DAI21_13520 [motB]
  DAI21_13575 [cheR] -> DAI21_02155 [mcp] group; DAI21_07805 [aer]/DAI21_15250 [aer] (methylation, inhibition)
  DAI21_13590 [cheZ] -| DAI21_13585 [cheY] (dephosphorylation)
  DAI21_02915 [fliN]/DAI21_13220 [fliN] -| DAI21_13585 [cheY] (dephosphorylation)
  Maltose -> DAI21_03085 [malE]
  DAI21_03085 [malE] -> DAI21_07810 [tar]/DAI21_13565 [tar]/DAI21_21140 [tar]
  DAI21_07810 [tar]/DAI21_13565 [tar]/DAI21_21140 [tar] -> the complex of DAI21_13530 [cheW] + DAI21_13525 [cheA]
  D-Ribose -> DAI21_02560 [rbsB]/DAI21_04555 [rbsB]
  DAI21_02560 [rbsB]/DAI21_04555 [rbsB] -> DAI21_16000 [trg]
  DAI21_16000 [trg] -> the complex of DAI21_13530 [cheW] + DAI21_13525 [cheA]
  D-Galactose -> DAI21_12355 [mglB]
  DAI21_12355 [mglB] -> DAI21_16000 [trg]
  Dipeptide -> DAI21_15925 [dppA]/DAI21_03405 [dppA]/DAI21_15175 [dppA]
  DAI21_15925 [dppA]/DAI21_03405 [dppA]/DAI21_15175 [dppA] -> DAI21_13570 [tap]/DAI21_18165 [tap]
  DAI21_13570 [tap]/DAI21_18165 [tap] -> the complex of DAI21_13530 [cheW] + DAI21_13525 [cheA]
  Serine -> DAI21_15775 [tsr] group (DAI21_15775 [tsr], DAI21_01410 [tsr], DAI21_02045 [tsr], DAI21_01890 [tsr])
  DAI21_15775 [tsr] group -> the complex of DAI21_13530 [cheW] + DAI21_13525 [cheA]
  L-Aspartate -> DAI21_07810 [tar]/DAI21_13565 [tar]/DAI21_21140 [tar]

Genes:
  DAI21_02155: methyl-accepting chemotaxis protein [K03406]
  DAI21_14455: methyl-accepting chemotaxis protein [K03406]
  DAI21_08325: HAMP domain-containing protein [K03406]
  DAI21_16510: HAMP domain-containing protein [K03406]
  DAI21_15775: methyl-accepting chemotaxis protein [K05874]
  DAI21_01410: methyl-accepting chemotaxis protein [K05874]
  DAI21_02045: methyl-accepting chemotaxis protein II [K05874]
  DAI21_01890: HAMP domain-containing protein [K05874]
  DAI21_07810: methyl-accepting chemotaxis protein [K05875]
  DAI21_13565: methyl-accepting chemotaxis protein II [K05875]
  DAI21_21140: methyl-accepting chemotaxis protein [K05875]
  DAI21_16000: methyl-accepting chemotaxis protein [K05876]
  DAI21_13570: methyl-accepting chemotaxis protein IV [K05877]
  DAI21_18165: methyl-accepting chemotaxis protein [K05877]
  DAI21_07805: PAS domain S-box protein [K03776]
  DAI21_15250: hypothetical protein [K03776]
  DAI21_03085: maltose/maltodextrin ABC transporter substrate-binding protein MalE [K10108]
  DAI21_02560: transcriptional regulator [K10439]
  DAI21_04555: ribose ABC transporter substrate-binding protein RbsB [K10439]
  DAI21_12355: galactose/glucose ABC transporter substrate-binding protein MglB [K10540]
  DAI21_15925: ABC transporter substrate-binding protein [K12368]
  DAI21_03405: ABC transporter substrate-binding protein [K12368]
  DAI21_15175: ABC transporter substrate-binding protein [K12368]
  DAI21_13525: chemotaxis protein CheA [K03407; EC 2.7.13.3]
  DAI21_13530: chemotaxis protein CheW [K03408]
  DAI21_13585: chemotaxis protein CheY [K03413]
  DAI21_13590: protein phosphatase CheZ [K03414]
  DAI21_13580: chemotaxis response regulator protein-glutamate methylesterase [K03412; EC 3.1.1.61, 3.5.1.44]
  DAI21_11980: chemotaxis protein CheV [K03415]
  DAI21_13575: protein-glutamate O-methyltransferase CheR [K00575; EC 2.1.1.80]
  fliG (DAI21_02890): flagellar motor switch protein FliG [K02410]
  DAI21_13255: flagellar motor switch protein FliG [K02410]
  DAI21_02910: flagellar motor switch protein FliM [K02416]
  DAI21_13225: flagellar motor switch protein FliM [K02416]
  DAI21_02915: flagellar motor switch protein FliN [K02417]
  DAI21_13220: flagellar motor switch protein FliN [K02417]
  DAI21_02705: flagellar motor stator protein MotA [K02556]
  motA (DAI21_13515): flagellar motor stator protein MotA [K02556]
  DAI21_02700: putative lateral flagellar export/assembly protein LafU [K02557]
  DAI21_13520: motility protein MotB [K02557]
